XMP biosynthesis via de novo pathway in Agathobacter rectalis ATCC 33656

Class: Purine metabolism. Proteins placed by automatic annotation (unreviewed entries).

Sub-pathway: XMP from IMP
Step 1 of 1: IMP dehydrogenase (EC 1.1.1.205). Genes: guaB (EUBREC_2545, C4ZG70)
  IMP + NAD(+) + H2O = XMP + NADH + H(+) [RHEA:11708]
